A KEGG organism pathway
Organism: Sus scrofa (pig) (Eukaryotes > Animals > Mammals > Artiodactyla)
Projected from a reference pathway through KEGG orthologs, so not all of it need apply to this organism.

[Interactions and regulation (reference wiring, genes placed by orthology)]
L-Adrenaline activates ADRB1/ADRB2/ADRB3.
ADRB1/ADRB2/ADRB3 activates GNAS.
GNAS activates ADCY5/ADCY6.
ADCY5/ADCY6 activates 3',5'-Cyclic AMP.
3',5'-Cyclic AMP activates PRKACB/PRKACA.
PRKACB/PRKACA activates CREB1 and KCNMA1.
CREB1 induces expression of REN.
L-Noradrenaline activates ADRB1/ADRB2/ADRB3.
Prostaglandin E2 activates PTGER2/PTGER4.
PTGER2/PTGER4 activates GNAS.
Adenosine activates ADORA1.
ADORA1 activates GNAI1/GNAI3/GNAI2.
GNAI1/GNAI3/GNAI2 inhibits ADCY5/ADCY6.
ADCYAP1 activates ADCYAP1R1.
ADCYAP1R1 activates GNAS.
AQP1 indirectly activates PTGER2/PTGER4.
Calcium cation inhibits ADCY5/ADCY6.
EDN1/EDN2/EDN3 activates EDNRA.
EDNRA activates GNAQ.
EDNRA inhibits KCNJ2.
GNAQ activates PLCB1 group (PLCB1, PLCB2, PLCB4, PLCB3).
PLCB1 group activates D-myo-Inositol 1,4,5-trisphosphate.
D-myo-Inositol 1,4,5-trisphosphate activates ITPR1/ITPR2/ITPR3.
AGTR1 activates Angiotensin II.
AGTR1 activates GNAQ.
Calcium cation activates PDE1A/PDE1B/PDE1C and CALM1 group (CALM1, CALML4, CALM2, CALML6, CALML5, CALM3).
CALM1 group activates PPP3CC group (PPP3CC, PPP3CB, PPP3CA, PPP3R2, PPP3R1).
Nitric oxide activates GUCY1A2 group (GUCY1A2, GUCY1A1, GUCY1B1, 100625149 [GUCY1B]).
GUCY1A2 group activates 3',5'-Cyclic GMP.
3',5'-Cyclic GMP inhibits PDE3A/PDE3B.
NPPA activates NPR1.
NPR1 activates 3',5'-Cyclic GMP.

[Genes]
ACE3 (100515049): angiotensin-converting enzyme-like [K01283; EC 3.4.15.1]
ACE (613133): angiotensin-converting enzyme isoform 1 precursor [K01283; EC 3.4.15.1]
CTSB (100037961): cathepsin B precursor [K01363; EC 3.4.22.1]
REN (100524822): renin isoform X1 [K01380; EC 3.4.23.15]
CALM1 (100154056): calmodulin [K02183]
CALML4 (100519528): calmodulin-like 4 [K02183]
CALM2 (100522926): calmodulin [K02183]
CALML6 (100623661): LOW QUALITY PROTEIN: calmodulin-like protein 6 [K02183]
CALML5 (100738118): calmodulin-like protein 5 [K02183]
CALM3 (396838): calmodulin [K02183]
ADRB1 (397355): beta-1 adrenergic receptor [K04141]
ADRB2 (397357): beta-2 adrenergic receptor [K04142]
ADRB3 (397356): beta-3 adrenergic receptor [K04143]
AGTR1 (100519976): type-1 angiotensin II receptor [K04166]
EDNRA (397457): endothelin-1 receptor precursor [K04197]
PTGER2 (100127164): prostaglandin E2 receptor EP2 subtype [K04259]
PTGER4 (100625072): prostaglandin E2 receptor EP4 subtype [K04261]
ADORA1 (606743): adenosine receptor A1 [K04265]
PRKACB (100623628): cAMP-dependent protein kinase catalytic subunit beta isoform X1 [K04345; EC 2.7.11.11]
PRKACA (397652): cAMP-dependent protein kinase catalytic subunit alpha isoform X1 [K04345; EC 2.7.11.11]
PPP3CC (100158082): serine/threonine-protein phosphatase 2B catalytic subunit gamma isoform isoform X4 [K04348; EC 3.1.3.16]
PPP3CB (396603): serine/threonine-protein phosphatase 2B catalytic subunit beta isoform isoform X3 [K04348; EC 3.1.3.16]
PPP3CA (397241): serine/threonine-protein phosphatase 2B catalytic subunit alpha isoform [K04348; EC 3.1.3.16]
ADCYAP1R1 (100511793): pituitary adenylate cyclase-activating polypeptide type I receptor precursor [K04587]
GNAI1 (100144419): guanine nucleotide-binding protein G(i) subunit alpha-1 [K04630]
GNAI3 (100144421): guanine nucleotide-binding protein G(k) subunit alpha [K04630]
GNAI2 (397523): guanine nucleotide-binding protein G(i) subunit alpha-2 [K04630]
GNAS (100049657): SCG6 (secretogranin VI) isoform SCG6 [K04632]
GNAQ (654405): guanine nucleotide-binding protein G(q) subunit alpha [K04634]
CACNA1C (100518733): LOW QUALITY PROTEIN: voltage-dependent L-type calcium channel subunit alpha-1C [K04850]
CACNA1D (100511102): voltage-dependent L-type calcium channel subunit alpha-1D isoform X14 [K04851]
CACNA1F (100514745): LOW QUALITY PROTEIN: voltage-dependent L-type calcium channel subunit alpha-1F [K04853]
CACNA1S (100622149): LOW QUALITY PROTEIN: voltage-dependent L-type calcium channel subunit alpha-1S [K04857]
KCNMA1 (397434): calcium-activated potassium channel subunit alpha-1 [K04936]
ITPR1 (397454): inositol 1,4,5-trisphosphate receptor type 1 isoform X1 [K04958]
ITPR2 (100517279): inositol 1,4,5-trisphosphate receptor type 2 isoform X1 [K04959]
ITPR3 (100155015): inositol 1,4,5-trisphosphate receptor type 3 isoform X1 [K04960]
KCNJ2 (397293): inward rectifier potassium channel 2 [K04996]
CLCA1 (397284): calcium-activated chloride channel regulator 1 precursor [K05027]
CLCA2 (100511753): calcium-activated chloride channel regulator 2 [K05028]
CLCA4 (100154624): calcium-activated chloride channel regulator 4 [K05030]
EDN3 (100049663): endothelin-3 precursor [K05227]
ADCYAP1 (414283): pituitary adenylate cyclase-activating polypeptide precursor [K05262]
PLCB1 (100152679): 1-phosphatidylinositol 4,5-bisphosphate phosphodiesterase beta-1 isoform X1 [K05858; EC 3.1.4.11]
PLCB2 (100157641): 1-phosphatidylinositol 4,5-bisphosphate phosphodiesterase beta-2 isoform X1 [K05858; EC 3.1.4.11]
PLCB4 (100516581): 1-phosphatidylinositol 4,5-bisphosphate phosphodiesterase beta-4 isoform X1 [K05858; EC 3.1.4.11]
PLCB3 (100525148): LOW QUALITY PROTEIN: 1-phosphatidylinositol 4,5-bisphosphate phosphodiesterase beta-3 [K05858; EC 3.1.4.11]
CREB1 (100736562): cyclic AMP-responsive element-binding protein 1 isoform X1 [K05870]
CREB1 (397449): cAMP responsive element binding protein 1 [K05870]
PPP3R2 (100625117): calcineurin subunit B type 2 [K06268]
PPP3R1 (100627903): calcineurin subunit B type 1 [K06268]
ADCY5 (100155970): adenylate cyclase type 5 isoform X1 [K08045; EC 4.6.1.1]
ADCY6 (100522613): LOW QUALITY PROTEIN: adenylate cyclase type 6 [K08046; EC 4.6.1.1]
AGT (100157073): angiotensinogen [K09821]
AQP1 (407773): aquaporin-1 [K09864]
GUCY1A2 (100522091): guanylate cyclase soluble subunit alpha-2 [K12318; EC 4.6.1.2]
GUCY1A1 (553100): guanylate cyclase soluble subunit alpha-3 [K12318; EC 4.6.1.2]
100625149: guanylate cyclase soluble subunit beta-2 [K12319; EC 4.6.1.2]
GUCY1B1 (444999): guanylate cyclase soluble subunit beta-1 [K12319; EC 4.6.1.2]
NPR1 (100153508): atrial natriuretic peptide receptor 1 [K12323; EC 4.6.1.2]
NPPA (397496): natriuretic peptides A precursor [K12334]
PDE3B (100516060): LOW QUALITY PROTEIN: cGMP-inhibited 3',5'-cyclic phosphodiesterase B [K13296; EC 3.1.4.17]
PDE1A (100152819): calcium/calmodulin-dependent 3',5'-cyclic nucleotide phosphodiesterase 1A isoform X1 [K13755; EC 3.1.4.17]
PDE1B (100521662): calcium/calmodulin-dependent 3',5'-cyclic nucleotide phosphodiesterase 1B isoform X1 [K13755; EC 3.1.4.17]
PDE1C (102161696): calcium/calmodulin-dependent 3',5'-cyclic nucleotide phosphodiesterase 1C isoform X1 [K13755; EC 3.1.4.17]
ORAI1 (100154923): calcium release-activated calcium channel protein 1 [K16056]
EDN1 (396915): endothelin-1 preproprotein [K16366]
EDN2 (102157561): endothelin-2 isoform X1 [K16367]
PDE3A (396555): cGMP-inhibited 3',5'-cyclic phosphodiesterase A [K19021; EC 3.1.4.17]
PRKG2 (100512796): cGMP-dependent protein kinase 2 isoform X1 [K19477; EC 2.7.11.12]

Name of this pathway: Renin secretion - Sus scrofa (pig)
KEGG pathway ssc04924
Class: Organismal Systems > Endocrine system

The aspartyl-protease renin is the key regulator of the renin-angiotensin-aldosterone system, which is critically involved in extracellular fluid volume and blood pressure homeostasis of the body. Renin is synthesized, stored in, and released into circulation by the juxtaglomerular (JG) cells of the kidney. Secretion of renin from JG cells at the organ level is controlled by the four main mechanisms: the sympathetic nervous system, the local JG apparatus baroreflex, the macula densa mechanism, and several hormones acting locally within the JG apparatus. Renin secretion at the level of renal JG cells appears to be controlled mainly by classic second messengers, namely cAMP, cGMP, and free cytosolic calcium concentration. While cAMP generally stimulates renin release and the intracellular calcium concentration suppresses the exocytosis of renin, the effects of cGMP in the regulation of the renin system are more complex as it both may stimulate or inhibit renin release.
